GMP biosynthesis in Saccharomonospora viridis DSM 43017

Class: Purine metabolism. Proteins placed by automatic annotation (unreviewed entries).

Sub-pathway: GMP from XMP (L-Gln route)
Step 1 of 1: GMP synthase (glutamine-hydrolyzing) (EC 6.3.5.2). Genes: guaA (Svir_04770, C7MU24)
  XMP + L-glutamine + ATP + H2O = GMP + L-glutamate + AMP + diphosphate + 2 H(+) [RHEA:11680]
